GDP-alpha-D-mannose biosynthesis in Musca domestica

Class: Nucleotide-sugar biosynthesis. Proteins placed by automatic annotation (unreviewed entries).

Sub-pathway: alpha-D-mannose 1-phosphate from D-fructose 6-phosphate
Step 2 of 2: phosphomannomutase (EC 5.4.2.8). Genes: T1PJH8
  alpha-D-mannose 1-phosphate = D-mannose 6-phosphate [RHEA:11140]

Not placed at a step:
Other members. Genes: T1PL93
